Gluconeogenesis in Trachipleistophora hominis

Class: Carbohydrate biosynthesis. Proteins placed by automatic annotation (unreviewed entries).

Member: triose-phosphate isomerase (EC 5.3.1.1). Genes: THOM_2649 (L7JTN6)
  D-glyceraldehyde 3-phosphate = dihydroxyacetone phosphate [RHEA:18585]
